# Lysosome - Paenibacillus chitinolyticus
KEGG pathway pchi04142
Organism: Paenibacillus chitinolyticus (Prokaryotes > Bacteria > Bacilli > Paenibacillus)
The steps and any description are KEGG's general ones. This genome's genes are matched to them by orthology.
Class: Cellular Processes > Transport and catabolism

Genes
PC41400_07625: alpha-L-fucosidase [K01206; EC 3.2.1.51]
PC41400_07650: alpha-L-fucosidase [K01206; EC 3.2.1.51]
PC41400_12345: alpha-L-fucosidase [K01206; EC 3.2.1.51]
PC41400_28760: alpha-L-fucosidase [K01206; EC 3.2.1.51]
PC41400_00970: beta-N-acetylhexosaminidase [K12373; EC 3.2.1.52]
PC41400_19405: beta-N-acetylhexosaminidase [K12373; EC 3.2.1.52]
PC41400_08420: hypothetical protein [K01197; EC 3.2.1.35]
